Organism: Theobroma cacao
Source: CocoaCyc enzyme list, placed on PMN pathways by enzyme name (computationally predicted pathway/genome database)

Steps:
1. phosphoenolpyruvate + D-erythrose 4-phosphate + H2O => 3-deoxy-D-arabino-heptulosonate 7-phosphate + phosphate (EC 2.5.1.54)
   enzyme: 3-deoxy-7-phosphoheptulonate synthase, encoded by Thecc.01G097600, Thecc.02G134800, Thecc.03G239500, Thecc.08G103900, Thecc.01G097700, Thecc.03G239400, Thecc.01G142800
2. 3-deoxy-D-arabino-heptulosonate 7-phosphate => 3-dehydroquinate + phosphate (EC 4.2.3.4)
   enzyme: 3-dehydroquinate synthase, encoded by Thecc.01G014600

Genes (8): Thecc.01G097600, Thecc.02G134800, Thecc.03G239500, Thecc.08G103900, Thecc.01G097700, Thecc.03G239400, Thecc.01G142800, Thecc.01G014600

The pathway described above is: 3-dehydroquinate biosynthesis I

Identifier: PWY-6164
Pathway class: 3-Dehydroquinate Biosynthesis
Part of: chorismate biosynthesis I
Linked pathways: D-erythrose 4-phosphate -> pentose phosphate pathway (non-oxidative branch); 3-dehydroquinate -> chorismate biosynthesis from 3-dehydroquinate; phosphoenolpyruvate -> Glycolysis
Evidence in the reference record: experimental

Summary (from the reference record of this pathway):
Chorismate is an intermediate in the synthesis of three amino acids: L-phenylalanine, L-tyrosine and L-tryptophan. In addition it is a precursor of folic acid, ubiquinone, menaquinone, and enterochelin [PMID 4200844]. Chorismate is synthesized from 3-dehydroquinate, which can be synthesized in different pathways in different organisms. In this pathway, which describes 3-dehydroquinate biosynthesis in bacteria, it is synthesized from the common central metabolism intermediate D-erythrose 4-phosphate in two steps. The pathway describes the first part of the shikimate pathway (see chorismate biosynthesis I), and is found in prokaryotes (mostly bacteria) and several eukaryotes, including ascomycete fungi, apicomplexans, plants and algae [PMID 16963634]. In Escherichia coli, the first reaction in the pathway is catalyzed by three separate enzymes, each of which is subject to feedback inhibition by one of the three amino acids that are synthesized from chorismate - L-phenylalanine, L-tyrosine and L-tryptophan. The enzyme subject to regulation by tryptophan (encoded by aroH) cannot be inhibited more than 60 percent, ensuring that sufficient enzymatic activity is present to permit synthesis of the other four metabolites synthesized from chorismate even in the presence of all three amino acids.
